One subsystem of AGORA2 Lactobacillus gasseri MV 22, a genome-scale metabolic model of Lactobacillus gasseri MV 22, version 2.01: 6 reactions.
Reactions are grouped by the subsystem they have in other AGORA2 strains.

1. Ferrochelatase, Cytosol
   Fe2+ + Protoporphyrin -> 2 H+ + Protoheme  (cytoplasm)

2. glutamate-1-semialdehyde aminotransferase, EC 5.4.3.8
   L-Glutamate 1-semialdehyde <-> 5-Amino-4-oxopentanoate  (cytoplasm)

3. Porphobilinogen Synthase, EC 4.2.1.24
   2 5-Amino-4-oxopentanoate -> 2 H2O + H+ + Porphobilinogen  (cytoplasm)

4. Hydroxymethylbilane Synthase, EC 2.5.1.61, 4.3.1.8
   H2O + 4 Porphobilinogen -> Hydroxymethylbilane + 4 Ammonium  (cytoplasm)

5. Uroporphyrinogen-Iii Synthase, EC 4.2.1.75
   Hydroxymethylbilane -> H2O + Uroporphyrinogen III  (cytoplasm)

6. Uroporphyrinogen Decarboxylase (Uroporphyrinogen Iii), EC 4.1.1.37
   4 H+ + Uroporphyrinogen III -> 4 CO2 + Coproporphyrinogen III  (cytoplasm)

Subsystem: Heme synthesis